Organism: Beta vulgaris
Source: MapMan bin assignment (PLAZA 5.0)

Genes assigned to this bin (11):
EL10Ac4g09512, EL10Ac8g18261, EL10Ac6g13692, EL10Ac3g05090, EL10Ac6g15694, EL10Ac3g06280, EL10Ac9g22296, EL10Ac9g21476, EL10Ac6g15693, EL10Ac2g04368, EL10As5g23596

MapMan bin: Vesicle trafficking > post-Golgi trafficking > coat protein recruiting > ARF-GTPase
Identifier: 22.3.2.1
Parent bin: Vesicle trafficking > post-Golgi trafficking > coat protein recruiting
